stachyose biosynthesis

Organism: Musa balbisiana
Source: MbalbisianaCyc enzyme list, placed on PMN pathways by enzyme name (computationally predicted pathway/genome database)

Reactions in order:
1. UDP-α-D-galactose + myo-inositol => H+ + galactinol + UDP (EC 2.4.1.123; 2.4.1.123-RXN)
   no enzyme is linked to this step in the database
2. galactinol + sucrose => myo-inositol + raffinose (EC 2.4.1.82; 2.4.1.82-RXN)
   enzyme: raffinose synthase, encoded by ITC1587_BCHR6_G15567, ITC1587_BCHR6_G18365, ITC1587_BCHR7_G18719, ITC1587_BCHR4_G10454, ITC1587_BCHR4_G10690
3. galactinol + raffinose => myo-inositol + stachyose (EC 2.4.1.67; 2.4.1.67-RXN)
   no enzyme is linked to this step in the database

Genes (5): ITC1587_BCHR6_G15567, ITC1587_BCHR6_G18365, ITC1587_BCHR7_G18719, ITC1587_BCHR4_G10454, ITC1587_BCHR4_G10690

Identifier: PWY-5337
Synonyms: raffinose biosynthesis
Pathway class: Oligosaccharide Biosynthesis
Evidence in the reference record: experimental
References: PMID 10334866, 11115877, 11846875, 15474032

Summary (from the reference record of this pathway):
General Information: Stachyose and raffinose are two members of the so-called 'raffinose series' of sucrosyl oligosaccharides (also known as raffinose family oligosaccharides, RFOs). Sucrosyl oligosaccharides represent a large portion of primary oligosaccharides in plants (defined as oligosaccharides synthesized by the action of a glycosyl transferase that mediates the transfer of a glycopyranosyl residue to either the glucopyranosyl or fructofuranosyl moiety of sucrose. They are differentiated from secondary oligosaccharides which are generated by the hydrolysis of higher oligosaccharides, polysaccharides or heterosides. For review, see ). Members of the raffinose series occur at least in traces in each plant family; it is one of the most widespread sucrosyl oligosaccharide series in flowering plants and might even be ubiquitous (see for review). This series comprises raffinose, stachyose, verbascose,ajugose (see also ajugose biosynthesis I (galactinol-dependent)) as well as several other compounds with a higher degree of polymerization (DP; the highest is a nonasaccharide; none of these higher-DP oligosaccharides in the series have not yet been named). The sugars of this series consist of α1,6-linked chains of D-galactose attached to the 6-glucosyl position of sucrose. They are synthesized in leaves, roots and tubers. Raffinose is usually found in all parts of the plants including seeds, unless another sucrosyl oligosaccharide series prevails. Stachyose is often the main oligosaccharide in storage organs although variations occur between species. Functionally, these soluble carbohydrates are used for carbon transport and storage by the plant, although they have also been reported as possibly acting as protective agents during maturation of drying seeds and during cold stress [PMID 12223781, 11115899]. Sugars of this series have long been considered as undesirable non-digestible factors that promote flatulence. Recently, however, it has been suggested that they might have beneficial effects on the gut microflora. Moreover, they have been suggested for non-food applications (organ preservation) [PMID 11308150]. Enzymes of the pathway: The first step of the biosynthesis starts with the formation of the unusual galactosyl donor galactinol. The enzyme allowing the formation of this compound is galactinol synthase, which catalyzes the transfer of a galactosyl residue from UDP-galactose onto myo-inositol [UDP-galactose:myo-inositol (1-α-D) galactosyltransferase]. Several enzymes with this activity have been characterized and purified. The only known function of galactinol is in the biosynthesis of RFOs; it has therefore been postulated that galactinol synthase might be the committed and regulatory step for the synthesis of these compounds. The following step consists in the transfer of galactosyl units from galactinol to sucrose to form raffinose, the first RFO of the series. The enzyme catalyzing this reaction is known as raffinose synthase (galactinol:sucrose 6-galactosyltransferase). Stachyose is formed by the additional incorporation of a galactosyl unit to raffinose by a stachyose synthase (galactinol:raffinose 6-galactosyltransferase).
